L-threonine biosynthesis in Gossypium trilobum

Class: Amino-acid biosynthesis. Proteins placed by automatic annotation (unreviewed entries).

Sub-pathway: L-threonine from L-aspartate
Step 5 of 5: threonine synthase (EC 4.2.3.1). Genes: Gotri_005570 (A0A7J9EWY6), Gotri_003566 (A0A7J9F1W3)
  O-phospho-L-homoserine + H2O = L-threonine + phosphate [RHEA:10840]
